One subsystem of EMBL GEMs Apibacter mensalis R 53146, a genome-scale metabolic model of Apibacter mensalis R 53146: 86 reactions and 34 genes.
The model file names no subsystems; reactions are grouped by the subsystem or pathway that their identifiers have in BiGG, VMH, KEGG or MetaCyc, so a group may be only a fragment of its pathway.

1. Adenylate kinase, EC 2.7.4.3
   AMP + ATP <=> 2 ADP  (cytosol)
   Genes: WP_055424749.1

2. Adentylate kinase (GTP), EC 2.7.4.4
   AMP + GTP <=> ADP + GDP  (cytosol)
   Genes: WP_055424749.1 or WP_082435386.1

3. Adenylate cyclase, EC 4.6.1.1
   ATP => CAMP + Diphosphate  (cytosol)

4. 3',5'-cyclic-nucleotide phosphodiesterase, EC 3.1.4.53
   CAMP + H2O => AMP + H+  (cytosol)
   Genes: WP_055425662.1

5. ADPribose diphosphatase, EC 3.6.1.13
   ADPribose + H2O => AMP + 2 H+ + Alpha-D-Ribose 5-phosphate  (cytosol)
   Genes: WP_055424569.1

6. Ap4A synthetase, EC 2.7.7
   2 ATP + H+ => P1,P4-Bis(5'-adenosyl) tetraphosphate + Diphosphate  (cytosol)
   Genes: WP_055425268.1

7. Ap4A hydrolase, EC 3.6.1.41
   P1,P4-Bis(5'-adenosyl) tetraphosphate + H2O => 2 ADP + 2 H+  (cytosol)

8. ATP amine hydrolysis (spontaneous), EC 3.5.4.18
   ATP + H+ + H2O => ITP + Ammonium  (cytosol)
   Genes: none (spontaneous)

9. Adentylate kinase (ITP)
   AMP + ITP <=> ADP + IDP  (cytosol)
   Genes: WP_055424749.1

10. Nucleoside-triphosphatase (ITP), EC 3.6.1.5
   H2O + ITP => H+ + IDP + Phosphate  (cytosol)
   Genes: WP_055425814.1

11. Nucleoside triphosphate pyrophosphorylase (itp), EC 3.6.1.8
   H2O + ITP => H+ + IMP + Diphosphate  (cytosol)
   Genes: WP_055425663.1

12. 5'-nucleotidase (IMP), EC 3.1.3.5
   H2O + IMP => Inosine + Phosphate  (cytosol)
   Genes: WP_055425482.1

13. Insosine kinase, EC 2.7.1.73
   ATP + Inosine => ADP + H+ + IMP  (cytosol)

14. CMP nucleosidase, EC 3.2.2.10
   CMP + H2O => Cytosine + Alpha-D-Ribose 5-phosphate  (cytosol)

15. Cytosine deaminase, EC 3.5.4.1
   Cytosine + H+ + H2O => Ammonium + Uracil  (cytosol)
   Genes: WP_055424571.1

16. Dihydrouracil dehydrogenase (NAD), EC 1.3.1.1
   5,6-dihydrouracil + NAD+ <=> H+ + NADH + Uracil  (cytosol)

17. Deoxyuridine phosphorylase, EC 2.4.2.4
   Deoxyuridine + Phosphate <=> 2-Deoxy-D-ribose 1-phosphate + Uracil  (cytosol)
   Genes: WP_055425784.1

18. Purine-nucleoside phosphorylase (Deoxyadenosine), EC 2.4.2.1
   Deoxyadenosine + Phosphate <=> 2-Deoxy-D-ribose 1-phosphate + Adenine  (cytosol)
   Genes: WP_055425784.1

19. Purine-nucleoside phosphorylase (Deoxyinosine), EC 2.4.2.4
   Deoxyinosine + Phosphate <=> 2-Deoxy-D-ribose 1-phosphate + Hypoxanthine  (cytosol)

20. Hypoxanthine phosphoribosyltransferase (Hypoxanthine), EC 2.4.2.8
   Hypoxanthine + 5-Phospho-alpha-D-ribose 1-diphosphate => IMP + Diphosphate  (cytosol)
   Genes: WP_055424750.1

21. Adenine phosphoribosyltransferase, EC 2.4.2.8
   Adenine + 5-Phospho-alpha-D-ribose 1-diphosphate => AMP + Diphosphate  (cytosol)
   Genes: WP_055425307.1

22. Purine-nucleoside phosphorylase (Adenosine), EC 2.4.2.1
   Adenosine + Phosphate <=> Adenine + Alpha-D-Ribose 1-phosphate  (cytosol)
   Genes: WP_055425784.1

23. Purine-nucleoside phosphorylase (Guanosine), EC 2.4.2.15
   Guanosine + Phosphate <=> Guanine + Alpha-D-Ribose 1-phosphate  (cytosol)

24. Guanine phosphoribosyltransferase, EC 2.4.2.8
   Guanine + 5-Phospho-alpha-D-ribose 1-diphosphate => GMP + Diphosphate  (cytosol)
   Genes: WP_055424750.1 or WP_055425307.1

25. Guanylate kinase (GMP:ATP), EC 2.7.4.8
   ATP + GMP <=> ADP + GDP  (cytosol)
   Genes: WP_082435386.1

26. Uracil phosphoribosyltransferase, EC 2.4.2.9
   5-Phospho-alpha-D-ribose 1-diphosphate + Uracil => Diphosphate + UMP  (cytosol)
   Genes: WP_055425640.1

27. 5'-nucleotidase (UMP), EC 3.1.3.5
   H2O + UMP => Phosphate + Uridine  (cytosol)
   Genes: WP_055425083.1 or WP_055425481.1 or WP_055425482.1

28. Uridine kinase  ATPUridine, EC 2.7.1.48
   ATP + Uridine => ADP + H+ + UMP  (cytosol)
   Genes: WP_055425864.1

29. UMP kinase, EC 2.7.4.4
   ATP + UMP <=> ADP + UDP  (cytosol)
   Genes: WP_055424564.1 or WP_055425694.1

30. Uridine kinase (GTP:Uridine), EC 2.7.1.48
   GTP + Uridine => GDP + H+ + UMP  (cytosol)
   Genes: WP_055425864.1

31. Cytidylate kinase (CMP), EC 2.7.4.25
   ATP + CMP <=> ADP + CDP  (cytosol)
   Genes: WP_055425694.1

32. Nucleoside-diphosphate kinase (ATP:CDP), EC 2.7.4.6
   ATP + CDP <=> ADP + CTP  (cytosol)
   Genes: WP_055424460.1

33. Nucleoside-triphosphatase (CTP), EC 3.6.1.5
   CTP + H2O => CDP + H+ + Phosphate  (cytosol)
   Genes: WP_055425814.1

34. Pyruvate kinase(4), EC 2.7.1.40
   CDP + H+ + Phosphoenolpyruvate => CTP + Pyruvate  (cytosol)
   Genes: WP_055424985.1

35. Ribonucleoside triphosphate reductase  CTP, EC 1.17.4.2
   CTP + Reduced thioredoxin => DCTP + H2O + Oxidized thioredoxin  (cytosol)
   Genes: WP_055425726.1 or WP_055426035.1

36. Nucleoside-diphosphate kinase (ATP:dCDP), EC 2.7.4.6
   ATP + DCDP <=> ADP + DCTP  (cytosol)
   Genes: WP_055424460.1

37. Ribonucleoside-diphosphate reductase (CDP), EC 1.17.4.1
   CDP + Reduced thioredoxin => DCDP + H2O + Oxidized thioredoxin  (cytosol)
   Genes: WP_055425831.1 or WP_055426141.1

38. Cytidylate kinase (dCMP), EC 2.7.4.25
   ATP + DCMP <=> ADP + DCDP  (cytosol)
   Genes: WP_055425694.1

39. Deoxyadenylate kinase, EC 2.7.4.3
   ATP + DAMP <=> ADP + DADP  (cytosol)
   Genes: WP_055424749.1 or WP_055425708.1

40. Nucleoside-diphosphate kinase (ATP:dADP), EC 2.7.4.6
   ATP + DADP <=> ADP + DATP  (cytosol)
   Genes: WP_055424460.1

41. Deoxyguanylate kinase (dGMP:ATP), EC 2.7.4.8
   ATP + DGMP <=> ADP + DGDP  (cytosol)

42. Nucleoside-diphosphate kinase (ATP:dGDP), EC 2.7.4.6
   ATP + DGDP <=> ADP + DGTP  (cytosol)
   Genes: WP_055424460.1

43. Nucleoside triphosphate tripolyhydrolase, EC 3.1.5.1
   DGTP + H2O => Deoxyguanosine + Inorganic triphosphate  (cytosol)
   Genes: WP_055425780.1

44. Guanosine kinase, EC 2.7.1.73
   ATP + Guanosine => ADP + GMP + H+  (cytosol)

45. GTP amine hydrolysis (spontaneous)
   GTP + H+ + H2O => Ammonium + XTP  (cytosol)
   Genes: none (spontaneous)

46. Nucleoside triphosphate pyrophosphorylase (xtp), EC 3.6.1.66
   H2O + XTP => H+ + Diphosphate + Xanthosine 5'-phosphate  (cytosol)
   Genes: WP_055425663.1

47. 5'-nucleotidase (XMP), EC 3.1.3.5
   H2O + Xanthosine 5'-phosphate => Phosphate + Xanthosine  (cytosol)
   Genes: WP_055425481.1 or WP_055425482.1

48. Nucleoside-diphosphate kinase (ATP:GDP), EC 2.7.4.6
   ATP + GDP <=> ADP + GTP  (cytosol)
   Genes: WP_055424460.1

49. Nucleoside-diphosphate kinase (ATP:UDP), EC 2.7.4.6
   ATP + UDP <=> ADP + UTP  (cytosol)
   Genes: WP_055424460.1

50. Ribonucleoside triphosphate reductase  UTP, EC 1.17.4.2
   Reduced thioredoxin + UTP => DUTP + H2O + Oxidized thioredoxin  (cytosol)
   Genes: WP_055425726.1 or WP_055426035.1

51. DUTP diphosphatase, EC 3.6.1.23
   DUTP + H2O => DUMP + H+ + Diphosphate  (cytosol)
   Genes: WP_055425427.1

52. 5'-nucleotidase (dUMP), EC 3.1.3.89
   DUMP + H2O => Deoxyuridine + Phosphate  (cytosol)
   Genes: WP_055425083.1 or WP_055425481.1 or WP_055425482.1

53. Deoxyuridine kinase (ATP:Deoxyuridine), EC 2.7.1.21
   ATP + Deoxyuridine => ADP + DUMP + H+  (cytosol)
   Genes: WP_055426179.1

54. Thymidylate synthase, EC 2.1.1.45
   DUMP + 5,10-Methylenetetrahydrofolate => 7,8-Dihydrofolate + DTMP  (cytosol)
   Genes: WP_055425857.1

55. DTMP kinase, EC 2.7.4.9
   ATP + DTMP <=> ADP + DTDP  (cytosol)

56. Nucleoside-diphosphate kinase (ATP:dTDP), EC 2.7.4.6
   ATP + DTDP <=> ADP + DTTP  (cytosol)
   Genes: WP_055424460.1

57. 5'-nucleotidase (dTMP), EC 3.1.3.89
   DTMP + H2O => Phosphate + Thymidine  (cytosol)
   Genes: WP_055425083.1 or WP_055425481.1 or WP_055425482.1

58. Thymidine kinase (ATP:thymidine), EC 2.7.1.21
   ATP + Thymidine => ADP + DTMP + H+  (cytosol)
   Genes: WP_055426179.1

59. Uridylate kinase (dUMP), EC 2.7.4.9
   ATP + DUMP <=> ADP + DUDP  (cytosol)
   Genes: WP_055424564.1 or WP_055425694.1

60. Nucleoside-diphosphate kinase (ATP:dUDP), EC 2.7.4.6
   ATP + DUDP <=> ADP + DUTP  (cytosol)
   Genes: WP_055424460.1

61. Nicotinate-nucleotide adenylyltransferase, EC 2.7.7.18
   ATP + H+ + Nicotinate D-ribonucleotide <=> Deamino-NAD+ + Diphosphate  (cytosol)
   Genes: WP_055425467.1

62. 5'-nucleotidase (dIMP) (periplasm)
   DIMP + H2O => Deoxyinosine + Phosphate  (periplasm)
   Genes: WP_055425481.1 or WP_055425482.1

63. 5'-nucleotidase (dUMP), EC 3.1.3.89
   DUMP + H2O => Deoxyuridine + Phosphate  (periplasm)
   Genes: WP_055425481.1 or WP_055425482.1

64. 5'-nucleotidase (UMP), EC 3.1.3.5
   H2O + UMP => Phosphate + Uridine  (periplasm)
   Genes: WP_055425481.1 or WP_055425482.1

65. 5'-nucleotidase (dCMP), EC 3.1.3.89
   DCMP + H2O => Deoxycytidine + Phosphate  (cytosol)
   Genes: WP_055425481.1 or WP_055425482.1

66. Deoxycytidine deaminase, EC 3.5.4.5
   Deoxycytidine + H+ + H2O => Deoxyuridine + Ammonium  (cytosol)
   Genes: WP_055424461.1

67. 5'-nucleotidase (dCMP), EC 3.1.3.89
   DCMP + H2O => Deoxycytidine + Phosphate  (periplasm)
   Genes: WP_055425481.1 or WP_055425482.1

68. 5'-nucleotidase (CMP), EC 3.1.3.91
   CMP + H2O => Cytidine + Phosphate  (cytosol)
   Genes: WP_055424767.1 or WP_055425481.1 or WP_055425482.1

69. Cytidine deaminase, EC 3.5.4.5
   Cytidine + H+ + H2O => Ammonium + Uridine  (cytosol)
   Genes: WP_055424461.1

70. ATP:cytidine 5'-phosphotransferase, EC 2.7.1.48
   ATP + Cytidine => ADP + CMP + H+  (cytosol)
   Genes: WP_055425864.1

71. Cytidine kinase (GTP), EC 2.7.1.48
   Cytidine + GTP => CMP + GDP + H+  (cytosol)
   Genes: WP_055425864.1

72. 5'-nucleotidase (dAMP), EC 3.1.3.89
   DAMP + H2O => Deoxyadenosine + Phosphate  (cytosol)
   Genes: WP_055425481.1 or WP_055425482.1

73. 5'-nucleotidase (dAMP), EC 3.1.3.89
   DAMP + H2O => Deoxyadenosine + Phosphate  (periplasm)
   Genes: WP_055425481.1 or WP_055425482.1

74. 5'-nucleotidase (AMP), EC 3.1.3.5
   AMP + H2O => Adenosine + Phosphate  (cytosol)
   Genes: WP_055424767.1 or WP_055425481.1 or WP_055425482.1

75. Adenosine kinase, EC 2.7.1.74
   Adenosine + ATP => ADP + AMP + H+  (cytosol)
   Genes: WP_055424749.1 or WP_055425420.1 or WP_055425891.1

76. 5'-nucleotidase (dGMP), EC 3.1.3.89
   DGMP + H2O => Deoxyguanosine + Phosphate  (cytosol)
   Genes: WP_055425481.1 or WP_055425482.1

77. 5'-nucleotidase (dGMP), EC 3.1.3.89
   DGMP + H2O => Deoxyguanosine + Phosphate  (periplasm)
   Genes: WP_055425481.1 or WP_055425482.1

78. 5'-nucleotidase (GMP), EC 3.1.3.5
   GMP + H2O => Guanosine + Phosphate  (periplasm)
   Genes: WP_055425481.1 or WP_055425482.1

79. Nucleoside-triphosphatase (GTP), EC 3.6.5.6
   GTP + H2O => GDP + H+ + Phosphate  (cytosol)
   Genes: WP_055425814.1

80. Pyruvate kinase(2), EC 2.7.1.40
   H+ + Phosphoenolpyruvate + UDP => Pyruvate + UTP  (cytosol)
   Genes: WP_055424985.1

81. Pyruvate kinase(3), EC 2.7.1.40
   GDP + H+ + Phosphoenolpyruvate => GTP + Pyruvate  (cytosol)
   Genes: WP_055424985.1

82. Ribonucleoside-diphosphate reductase (ADP), EC 1.17.4.1
   ADP + Reduced thioredoxin => DADP + H2O + Oxidized thioredoxin  (cytosol)
   Genes: WP_055425831.1 or WP_055426141.1

83. Ribonucleoside-diphosphate reductase (GDP), EC 1.17.4.1
   GDP + Reduced thioredoxin => DGDP + H2O + Oxidized thioredoxin  (cytosol)
   Genes: WP_055425831.1 or WP_055426141.1

84. Ribonucleoside-diphosphate reductase (UDP), EC 1.17.4.1
   Reduced thioredoxin + UDP => DUDP + H2O + Oxidized thioredoxin  (cytosol)
   Genes: WP_055425831.1 or WP_055426141.1

85. Ribonucleoside triphosphate reductase  ATP, EC 1.17.4.2
   ATP + Reduced thioredoxin => DATP + H2O + Oxidized thioredoxin  (cytosol)
   Genes: WP_055425726.1 or WP_055426035.1

86. Ribonucleoside triphosphate reductase  GTP, EC 1.17.4.2
   GTP + Reduced thioredoxin => DGTP + H2O + Oxidized thioredoxin  (cytosol)
   Genes: WP_055425726.1 or WP_055426035.1

Subsystem: Nucleotide Salvage Pathway